Target: Phkb
Organism: Mus musculus (translated from human by orthology)
Identifier: Q7TSH2
Protein name: Phosphorylase b kinase regulatory subunit beta

Regulation collected from pathway and interaction resources:
Signalling regulators without a cited paper, each inhibits Phkb: Ppp1ca, Ppp1cb, Ppp1cc, Ppp1r3a, Ppp1r3b, Ppp1r3c, Ppp1r3d [Wang]
Binding partners, no direction known: Adissp [HPRD, SPIKE; PMID 16189514]; Calm1 [BioGRID, HINT, Wang; PMID 2853949, 33961781, 35271311]; Phka2 [HINT, HuRI; PMID 33961781]